Organism: Chondromyces crocatus Cm c5, genome GCF_001189295.1 (Myxococcota); 12 of 23 orthologous groups of one pathway present.

- AroGA, 3-deoxy-D-arabino-heptulosonate 7-phosphate (DAHP) synthase (COG2876; EC 2.5.1.54): CMC5_RS21460 (WP_063796325.1, 365 aa)
  D-erythrose 4-phosphate + phosphoenolpyruvate + H2O = 7-phospho-2-dehydro-3-deoxy-D-arabino-heptonate + phosphate
- AroB, 3-dehydroquinate synthetase (COG0337; EC 4.2.3.4): CMC5_RS15125 (WP_245678446.1, 535 aa)
  7-phospho-2-dehydro-3-deoxy-D-arabino-heptonate = 3-dehydroquinate + phosphate
- AroQ, 3-dehydroquinate dehydratase (COG0757; EC 4.2.1.10): CMC5_RS34645 (WP_050434404.1, 156 aa)
  3-dehydroquinate = 3-dehydroshikimate + H2O
- AroE, Shikimate 5-dehydrogenase (COG0169; EC 1.1.1.25): CMC5_RS32140 (WP_050433979.1, 247 aa), CMC5_RS41660 (WP_245678522.1, 359 aa)
  shikimate + NADP(+) = 3-dehydroshikimate + NADPH + H(+)
- AroK, Shikimate kinase (COG0703; EC 2.7.1.71): CMC5_RS12660 (WP_050430652.1, 310 aa), CMC5_RS15125 (WP_245678446.1, 535 aa)
  shikimate + ATP = 3-phosphoshikimate + ADP + H(+)
- AroA, 5-enolpyruvylshikimate-3-phosphate synthase (COG0128; EC 2.5.1.19): CMC5_RS33815 (WP_050434262.1, 464 aa)
  3-phosphoshikimate + phosphoenolpyruvate = 5-O-(1-carboxyvinyl)-3-phosphoshikimate + phosphate
- AroC, Chorismate synthase (COG0082; EC 4.2.3.5): CMC5_RS15090 (WP_050431089.1, 389 aa)
  5-O-(1-carboxyvinyl)-3-phosphoshikimate = chorismate + phosphate
- PheA, Chorismate mutase (COG1605; EC 5.4.99.5): CMC5_RS31615 (WP_050433885.1, 366 aa), CMC5_RS34770 (WP_050434427.1, 103 aa)
  chorismate = prephenate
- PheA2, Prephenate dehydratase (COG0077; EC 4.2.1.51): CMC5_RS31615 (WP_050433885.1, 366 aa)
  prephenate + H(+) = 3-phenylpyruvate + CO2 + H2O
- TrpE, Anthranilate/para-aminobenzoate synthases component I (COG0147): CMC5_RS22900 (WP_050432416.1, 464 aa), CMC5_RS44230 (WP_050430352.1, 422 aa)
- PabA, Anthranilate/para-aminobenzoate synthase component II (glutamine amidotransferase) (COG0512): CMC5_RS25760 (WP_050432900.1, 205 aa)
- TrpF, Phosphoribosylanthranilate isomerase (COG0135; EC 5.3.1.24): CMC5_RS25475 (WP_050432853.1, 216 aa)
  N-(5-phospho-beta-D-ribosyl)anthranilate = 1-(2-carboxyphenylamino)-1-deoxy-D-ribulose 5-phosphate
Not found in this genome: AroG1 (COG0722), AroG2 (COG3200), AroD (COG0710), AroK2 (COG1685), AroH (COG4401), TyrA (COG0287), TrpD (COG0547), TrpC (COG0134), TrpA (COG0159), TrpB (COG0133), TrpB2 (COG1350)

Pathway or system: Aromatic amino acid biosynthesis.
